Clusters of the STRING functional association network
Organism: Selaginella moellendorffii

Mixed, incl. Chloride, and Reductive pentose-phosphate cycle: rbcL, D8QQQ2_SELML, D8QXL5_SELML, D8QXY8_SELML, D8QZ56_SELML, D8R878_SELML, D8R9S1_SELML, D8RKP5_SELML, D8RR66_SELML, D8RTA5_SELML, D8RTP5_SELML, D8RUQ1_SELML, D8RUX8_SELML, D8RX31_SELML, D8RYU8_SELML, D8RZE2_SELML, D8S1P6_SELML, D8S2M8_SELML, D8S5S3_SELML, D8SCD2_SELML, D8SDX5_SELML, D8SEN2_SELML, D8SGL0_SELML, D8SHF3_SELML, D8SIX1_SELML, D8SJV7_SELML, D8SQP8_SELML, D8SSW1_SELML, D8STG9_SELML, D8SU48_SELML, D8SU69_SELML, D8SW28_SELML, D8SWM3_SELML, D8SZZ9_SELML, D8T382_SELML, D8T4R6_SELML, D8T5G8_SELML, D8T5P3_SELML, D8T792_SELML, D8T7L5_SELML, D8T988_SELML, D8TAY0_SELML, D8TDB0_SELML, D8TE23_SELML, D8TE88_SELML, D8TEN2_SELML, D8TFV1_SELML
Mixed, incl. Chloride, and Photorespiration: rbcL, D8QXL5_SELML, D8QXY8_SELML, D8R9S1_SELML, D8RKP5_SELML, D8RTA5_SELML, D8RTP5_SELML, D8RUQ1_SELML, D8RUX8_SELML, D8RYU8_SELML, D8RZE2_SELML, D8S1P6_SELML, D8S2M8_SELML, D8SCD2_SELML, D8SDX5_SELML, D8SEN2_SELML, D8SGL0_SELML, D8SHF3_SELML, D8SJV7_SELML, D8SQP8_SELML, D8SU48_SELML, D8SZZ9_SELML, D8T382_SELML, D8T4R6_SELML, D8T5G8_SELML, D8T5P3_SELML, D8T792_SELML, D8T7L5_SELML, D8T988_SELML, D8TE23_SELML, D8TE88_SELML, D8TEN2_SELML
Mixed, incl. Photorespiration, and Phosphoribulokinase: rbcL, D8RKP5_SELML, D8RYU8_SELML, D8S1P6_SELML, D8SGL0_SELML, D8SHF3_SELML, D8SU48_SELML, D8T382_SELML, D8T5P3_SELML, D8T7L5_SELML, D8T988_SELML, D8TE88_SELML
Photorespiration, and Phosphoglycolate phosphatase activity: rbcL, D8S1P6_SELML, D8SHF3_SELML, D8T382_SELML, D8T5P3_SELML, D8T7L5_SELML, D8T988_SELML
Chloride, and Tetrapeptide transporter, OPT1/isp4: D8QXL5_SELML, D8R9S1_SELML, D8RTA5_SELML, D8RTP5_SELML, D8RUX8_SELML, D8S2M8_SELML, D8SCD2_SELML, D8SDX5_SELML, D8SEN2_SELML, D8SJV7_SELML, D8SQP8_SELML, D8SZZ9_SELML, D8T4R6_SELML, D8T5G8_SELML, D8T792_SELML, D8TE23_SELML
Chloride: D8QXL5_SELML, D8RTA5_SELML, D8RTP5_SELML, D8RUX8_SELML, D8SCD2_SELML, D8SDX5_SELML, D8SJV7_SELML, D8SQP8_SELML, D8SZZ9_SELML, D8T4R6_SELML, D8T5G8_SELML
Chloride, and SNARE associated Golgi protein: D8RTP5_SELML, D8RUX8_SELML, D8SJV7_SELML, D8SZZ9_SELML, D8T4R6_SELML, D8T5G8_SELML
Mixed, incl. Nuclear lamina, and Uncharacterized protein At3g49055-like: D8QQQ2_SELML, D8QZ56_SELML, D8R878_SELML, D8RR66_SELML, D8RX31_SELML, D8S5S3_SELML, D8SIX1_SELML, D8SSW1_SELML, D8STG9_SELML, D8SU69_SELML, D8SWM3_SELML, D8TAY0_SELML, D8TDB0_SELML, D8TFV1_SELML
Nuclear lamina, and Uncharacterized protein At3g49055-like: D8R878_SELML, D8RR66_SELML, D8RX31_SELML, D8SSW1_SELML, D8TAY0_SELML, D8TDB0_SELML
Cilia- and flagella- associated protein 210, and Regulation of proton transport: D8QQQ2_SELML, D8QZ56_SELML, D8S5S3_SELML, D8STG9_SELML, D8SU69_SELML
Mixed, incl. PPPDE peptidase domain, and Glycosyltransferase family 17: D8QND8_SELML, GT17A3, D8QPZ9_SELML, D8QWH3_SELML, D8QZ21_SELML, D8R0Z1_SELML, D8R6J7_SELML, GT17A1, D8RA42_SELML, D8REI0_SELML, D8REI2_SELML, D8RF72_SELML, D8RHJ4_SELML, D8RI23_SELML, D8RI25_SELML, D8RJL5_SELML, D8RPY8_SELML, D8RUA6_SELML, D8RZN9_SELML, D8RZV9_SELML, GT17A2, D8S6K9_SELML, D8S6V1_SELML, D8SD44_SELML, D8SDC6_SELML, D8SF15_SELML, D8SH96_SELML, D8SKH7_SELML, D8STJ6_SELML, D8SW61_SELML, D8SYS4_SELML, D8T7B7_SELML, D8TEK4_SELML, D8TF21_SELML
Mixed, incl. PPPDE peptidase domain, and PDCD5-like: D8QPZ9_SELML, D8QWH3_SELML, D8QZ21_SELML, D8R6J7_SELML, D8REI0_SELML, D8REI2_SELML, D8RF72_SELML, D8RHJ4_SELML, D8RI23_SELML, D8RI25_SELML, D8RPY8_SELML, D8RUA6_SELML, D8RZN9_SELML, D8RZV9_SELML, D8SDC6_SELML, D8SF15_SELML, D8SKH7_SELML, D8STJ6_SELML, D8SW61_SELML, D8TEK4_SELML, D8TF21_SELML
Mixed, incl. PPPDE peptidase domain, and PDCD5-like: D8QPZ9_SELML, D8QWH3_SELML, D8RF72_SELML, D8RHJ4_SELML, D8RPY8_SELML, D8RUA6_SELML, D8RZN9_SELML, D8RZV9_SELML, D8SDC6_SELML, D8SF15_SELML, D8SKH7_SELML, D8SW61_SELML, D8TEK4_SELML, D8TF21_SELML
Endoribonuclease inhibitor activity, and PPPDE peptidase domain: D8RF72_SELML, D8RPY8_SELML, D8RZN9_SELML, D8RZV9_SELML, D8SDC6_SELML
PDCD5-like, and Rubicon Homology Domain: D8QPZ9_SELML, D8QWH3_SELML, D8RUA6_SELML, D8SKH7_SELML, D8TF21_SELML
Mixed, incl. Glycosyltransferase family 17, and Acyclic terpene utilisation: D8QND8_SELML, GT17A3, D8R0Z1_SELML, GT17A1, D8RA42_SELML, D8RJL5_SELML, GT17A2, D8S6K9_SELML, D8S6V1_SELML, D8SD44_SELML, D8SH96_SELML, D8SYS4_SELML, D8T7B7_SELML
Acyclic terpene utilisation, and GPI-anchored protein At5g19230-like: D8QND8_SELML, D8R0Z1_SELML, D8S6V1_SELML, D8SH96_SELML, D8T7B7_SELML
Cytochrome P450, E-class, group I: CYP791B1, CYP792A8, CYP780A1, CYP780A2, CYP791C1, CYP707B2, D8QWF1_SELML, D8QYQ1_SELML, CYP780A4, D8R057_SELML, CYP784B1, CYP780A5, CYP780A7, D8R626_SELML, D8R775_SELML, D8R9H7_SELML, D8R9K7_SELML, D8RAH5_SELML, CYP797B4, D8REI5_SELML, D8RG39_SELML, CYP790B1, D8RIR2_SELML, D8RMX1_SELML, D8RTB5_SELML, CPD-2, D8S4Q7_SELML, CYP792A7, CYP94J3, CYP94J1, CYP786A2, CYP780A8, D8SDP0_SELML, D8SEB9_SELML, D8SEF4_SELML, CYP797H4, CYP792A9, D8SIM3_SELML, CYP785A5, CYP783A1, D8SJ88_SELML, CYP707B1, D8SQ44_SELML, D8SQQ8_SELML, CYP787D4, D8SWD4_SELML, D8SWF0_SELML, D8SX23_SELML, D8SXX1_SELML, CYP784B2, D8T191_SELML, D8T4R0_SELML, D8T5I3_SELML, ROT3B-2, D8TAG3_SELML, CYP780A10, D8TEK8_SELML, D8TFR3_SELML
Cytochrome P450, E-class, group I: CYP791B1, CYP792A8, CYP780A1, CYP780A2, CYP791C1, D8QWF1_SELML, CYP780A4, CYP784B1, CYP780A5, CYP780A7, D8R626_SELML, D8R9H7_SELML, D8R9K7_SELML, D8RAH5_SELML, CYP797B4, D8REI5_SELML, D8RG39_SELML, CYP790B1, D8RIR2_SELML, D8RMX1_SELML, CPD-2, D8S4Q7_SELML, CYP792A7, CYP94J3, CYP94J1, CYP786A2, CYP780A8, D8SEB9_SELML, D8SEF4_SELML, CYP797H4, CYP792A9, CYP785A5, CYP783A1, D8SJ88_SELML, D8SQQ8_SELML, D8SWD4_SELML, D8SWF0_SELML, D8SXX1_SELML, CYP784B2, D8T191_SELML, D8T4R0_SELML, ROT3B-2, D8TAG3_SELML, CYP780A10, D8TFR3_SELML
Sesquiterpenoid catabolic process, and Cytochrome P450, E-class, group I: CYP792A8, CYP780A1, CYP780A2, D8QWF1_SELML, CYP780A4, CYP780A5, D8R9H7_SELML, D8RAH5_SELML, CYP797B4, D8RG39_SELML, CYP790B1, D8RIR2_SELML, D8RMX1_SELML, D8S4Q7_SELML, CYP792A7, CYP94J1, CYP786A2, CYP780A8, D8SEF4_SELML, CYP792A9, CYP783A1, D8SWD4_SELML, D8SXX1_SELML, D8T4R0_SELML, ROT3B-2, D8TAG3_SELML, CYP780A10
Sesquiterpenoid catabolic process, and Cytochrome P450: CYP792A8, CYP780A2, CYP780A5, D8R9H7_SELML, D8RAH5_SELML, D8RG39_SELML, D8RIR2_SELML, D8RMX1_SELML, CYP792A7, CYP786A2, CYP780A8, D8SEF4_SELML, CYP792A9, CYP783A1, D8SWD4_SELML, CYP780A10
Sesquiterpenoid catabolic process, and Cytochrome P450: CYP792A8, CYP780A2, CYP780A5, D8R9H7_SELML, D8RAH5_SELML, CYP792A7, CYP786A2, D8SEF4_SELML, D8SWD4_SELML, CYP780A10
Mixed, incl. Sesquiterpenoid catabolic process, and Cellular component assembly involved in morphogenesis: CYP780A2, D8R9H7_SELML, D8RAH5_SELML, CYP792A7, CYP786A2
Mixed, incl. Response to arsenic-containing substance, and Zeatin biosynthesis: CYP790B1, D8S4Q7_SELML, CYP94J1, D8SXX1_SELML, D8T4R0_SELML, ROT3B-2, D8TAG3_SELML
Zeatin biosynthesis, and Cytochrome P450, E-class, group I: CYP791B1, CYP784B1, CYP780A7, D8R626_SELML, D8R9K7_SELML, D8REI5_SELML, CYP94J3, D8SEB9_SELML, CYP797H4, CYP785A5, D8SJ88_SELML, D8SQQ8_SELML, D8SWF0_SELML, CYP784B2, D8T191_SELML, D8TFR3_SELML
Mixed, incl. Zeatin biosynthesis, and Response to arsenic-containing substance: CYP791B1, CYP784B1, CYP780A7, D8R9K7_SELML, D8REI5_SELML, CYP94J3, D8SEB9_SELML, D8SQQ8_SELML, D8SWF0_SELML, CYP784B2, D8T191_SELML
Mixed, incl. Response to arsenic-containing substance, and Zeatin biosynthesis: CYP791B1, CYP780A7, D8R9K7_SELML, CYP94J3, CYP784B2
Brassinosteroid biosynthesis, and Cytochrome P450, E-class, group I: D8R626_SELML, CYP797H4, CYP785A5, D8SJ88_SELML, D8TFR3_SELML
Mixed, incl. Brassinosteroid biosynthesis, and Sesquiterpenoid catabolic process: D8QYQ1_SELML, D8R775_SELML, D8SIM3_SELML, CYP707B1, D8TEK8_SELML
Mixed, incl. Zeatin biosynthesis, and Response to arsenic-containing substance: D8QSM5_SELML, D8QX29_SELML, CYP94J4, CYP780B1, D8RG42_SELML, D8RGF6_SELML, CYP707A43, D8RMX3_SELML, CYP792A2, D8SJW3_SELML, CYP784A1, D8SXW6_SELML, CYP784B3P
Mixed, incl. Zeatin biosynthesis, and Sesquiterpenoid catabolic process: CYP780B1, D8RG42_SELML, CYP784A1, D8SXW6_SELML, CYP784B3P
Response to arsenic-containing substance, and Zeatin biosynthesis: D8QSM5_SELML, D8QX29_SELML, CYP94J4, D8RGF6_SELML, D8SJW3_SELML
Mixed, incl. Brassinosteroid biosynthesis, and Histidine acid phosphatase active site: CYP716P4, CYP780A3, CYP782A1, CYP791B2, D8R8Y6_SELML, D8RGF5_SELML, D8RZG4_SELML, CYP716P5, D8SG92_SELML, CYP716P6, D8SVT0_SELML, CYP716P1, D8T9B5_SELML, D8T9B9_SELML, CYP792A5
Mixed, incl. Brassinosteroid biosynthesis, and Sesquiterpenoid catabolic process: CYP780A3, CYP791B2, D8RZG4_SELML, CYP716P5, D8SVT0_SELML, D8T9B5_SELML, D8T9B9_SELML
Brassinosteroid biosynthesis, and Histidine acid phosphatase active site: CYP716P4, CYP782A1, D8R8Y6_SELML, D8SG92_SELML, CYP716P6
Sesquiterpenoid catabolic process, and Cytochrome P450, E-class, group I: D8QWD4_SELML, CYP707C1, D8RU63_SELML, D8S8D5_SELML, CYP787B1
Sesquiterpenoid catabolic process, and Cytochrome P450, conserved site: CYP78A47, D8RDA5_SELML, D8REP9_SELML, D8REU1_SELML, D8REU2_SELML, CYP716L1, D8RIC0_SELML, D8RID1_SELML, D8RSE7_SELML, D8RXZ0_SELML, D8RY67_SELML, D8S2V9_SELML, CYP90E1, D8SA27_SELML, CYP716N1, D8SG81_SELML, D8SPX8_SELML, CYP794A1, D8SWE4_SELML
Mixed, incl. Sesquiterpenoid catabolic process, and Phytosteroid metabolic process: CYP78A47, D8REU2_SELML, D8RIC0_SELML, D8RID1_SELML, D8RSE7_SELML, D8RXZ0_SELML, D8S2V9_SELML, CYP90E1, D8SA27_SELML, CYP716N1, D8SG81_SELML, D8SPX8_SELML, CYP794A1
Phytosteroid metabolic process, and Cytochrome P450, conserved site: D8REU2_SELML, D8RID1_SELML, D8RSE7_SELML, D8S2V9_SELML, CYP794A1
Mixed, incl. Sesquiterpenoid catabolic process, and Phytosteroid metabolic process: D8RXZ0_SELML, CYP90E1, D8SA27_SELML, D8SG81_SELML, D8SPX8_SELML
